Organism: Aquicoccus porphyridii. Proteins placed by automatic annotation (unreviewed entries).

Sub-pathway: alpha-ribazole from 5,6-dimethylbenzimidazole
Step 1 of 2: nicotinate-nucleotide--dimethylbenzimidazole phosphoribosyltransferase (EC 2.4.2.21). Genes: cobT (FLO80_19425, A0A5A9YY34)
  5,6-dimethylbenzimidazole + nicotinate beta-D-ribonucleotide = alpha-ribazole 5'-phosphate + nicotinate + H(+) [RHEA:11196]

Pathway: alpha-ribazole biosynthesis (nucleoside biosynthesis) in Aquicoccus porphyridii.
